Organism: Streptococcus massiliensis. Proteins placed by automatic annotation (unreviewed entries).

Sub-pathway: malonyl-CoA from acetyl-CoA
Step 1 of 1: biotin carboxylase (EC 6.3.4.14). Genes: accC (NCTC13765_01718, A0A380L3U4)
  N(6)-biotinyl-L-lysyl-[protein] + hydrogencarbonate + ATP = N(6)-carboxybiotinyl-L-lysyl-[protein] + ADP + phosphate + H(+) [RHEA:13501]
Step 1 of 1: acetyl-CoA carboxytransferase (EC 2.1.3.15). Genes: accA (NCTC13765_01720, A0A380KYW6), accD (NCTC13765_01719, A0A380L057)
  N(6)-carboxybiotinyl-L-lysyl-[protein] + acetyl-CoA = N(6)-biotinyl-L-lysyl-[protein] + malonyl-CoA [RHEA:54728]

Pathway: malonyl-CoA biosynthesis (lipid metabolism) in Streptococcus massiliensis.
